A KEGG organism pathway
Organism: Luteimicrobium xylanilyticum (Prokaryotes > Bacteria > Actinomycetota > Luteimicrobium)
Derived from the reference map by orthology, which does not show that the pathway is active here.

[Reaction sequence 1]
1. 5-Phospho-alpha-D-ribose 1-diphosphate <=> 1-(5-Phospho-D-ribosyl)-ATP. 1-(5-Phospho-D-ribosyl)-ATP + Diphosphate <=> ATP + 5-Phospho-alpha-D-ribose 1-diphosphate (R01071, EC 2.4.2.17). Catalysed by ATP phosphoribosyltransferase: hisG (KDY119_01831).
2. 1-(5-Phospho-D-ribosyl)-ATP => Phosphoribosyl-AMP. 1-(5-Phospho-D-ribosyl)-ATP + H2O <=> Phosphoribosyl-AMP + Diphosphate (R04035, EC 3.6.1.31). Catalysed by phosphoribosyl-ATP pyrophosphohydrolase: hisE (KDY119_01832).
3. Phosphoribosyl-AMP => 5-(5-Phospho-D-ribosylaminoformimino)-1-(5-phosphoribosyl)-imidazole-4-carboxamide. Phosphoribosyl-AMP + H2O <=> 5-(5-Phospho-D-ribosylaminoformimino)-1-(5-phosphoribosyl)-imidazole-4-carboxamide (R04037, EC 3.5.4.19). Catalysed by phosphoribosyl-AMP cyclohydrolase: hisI (KDY119_01699).
4. 5-(5-Phospho-D-ribosylaminoformimino)-1-(5-phosphoribosyl)-imidazole-4-carboxamide <=> N-(5'-Phospho-D-1'-ribulosylformimino)-5-amino-1-(5''-phospho-D-ribosyl)-4-imidazolecarboxamide (R04640, EC 5.3.1.16). Catalysed by phosphoribosyl isomerase A: hisA (KDY119_01528).
5. N-(5'-Phospho-D-1'-ribulosylformimino)-5-amino-1-(5''-phospho-D-ribosyl)-4-imidazolecarboxamide => D-erythro-1-(Imidazol-4-yl)glycerol 3-phosphate. N-(5'-Phospho-D-1'-ribulosylformimino)-5-amino-1-(5''-phospho-D-ribosyl)-4-imidazolecarboxamide + L-Glutamine <=> D-erythro-1-(Imidazol-4-yl)glycerol 3-phosphate + 1-(5'-Phosphoribosyl)-5-amino-4-imidazolecarboxamide + L-Glutamate (R04558, EC 4.3.2.10). Catalysed by imidazole glycerol-phosphate synthase subunit HisF: hisF (KDY119_01694); imidazole glycerol-phosphate synthase subunit HisH: hisH (KDY119_01527).
6. D-erythro-1-(Imidazol-4-yl)glycerol 3-phosphate => 3-(Imidazol-4-yl)-2-oxopropyl phosphate. D-erythro-1-(Imidazol-4-yl)glycerol 3-phosphate <=> 3-(Imidazol-4-yl)-2-oxopropyl phosphate + H2O (R03457, EC 4.2.1.19). Catalysed by imidazoleglycerol-phosphate dehydratase: hisB (KDY119_01525).
7. 3-(Imidazol-4-yl)-2-oxopropyl phosphate <=> L-Histidinol phosphate. L-Histidinol phosphate + 2-Oxoglutarate <=> 3-(Imidazol-4-yl)-2-oxopropyl phosphate + L-Glutamate (R03243, EC 2.6.1.9). Catalysed by histidinol-phosphate aminotransferase: KDY119_03339, hisC (KDY119_01524).
8. L-Histidinol phosphate => L-Histidinol. L-Histidinol phosphate + H2O <=> L-Histidinol + Orthophosphate (R03013, EC 3.1.3.15). Catalysed by histidinol-phosphatase: hisN (KDY119_02547).
9. L-Histidinol => L-Histidinal. L-Histidinol + NAD+ <=> L-Histidinal + NADH + H+ (R03012, EC 1.1.1.23). Catalysed by histidinol dehydrogenase: hisD (KDY119_01520).
10. L-Histidinal => L-Histidine. L-Histidinal + H2O + NAD+ <=> L-Histidine + NADH + H+ (R01163, EC 1.1.1.23). Catalysed by histidinol dehydrogenase: hisD.

[Reaction sequence 2 (genes listed for only part of it)]
1. L-Histidine => Urocanate. L-Histidine <=> Urocanate + Ammonia (R01168, EC 4.3.1.3). Catalysed by histidine ammonia-lyase: hutH (KDY119_00086).
2. Urocanate => 4-Imidazolone-5-propanoate. 4-Imidazolone-5-propanoate <=> Urocanate + H2O (R02914, EC 4.2.1.49). Catalysed by urocanate hydratase: hutU (KDY119_00087).
3. 4-Imidazolone-5-propanoate => N-Formimino-L-glutamate. 4-Imidazolone-5-propanoate + H2O <=> N-Formimino-L-glutamate (R02288, EC 3.5.2.7). Catalysed by imidazolonepropionase: hutI (KDY119_00090).
4. N-Formimino-L-glutamate => N-Formyl-L-glutamate. Reaction R02286. No gene is listed for this step.
5. N-Formyl-L-glutamate => L-Glutamate. Reaction R00525. No gene is listed for this step.

The pathway described above: Histidine metabolism - Luteimicrobium xylanilyticum
KEGG pathway lxl00340
Class: Metabolism > Amino acid metabolism

[Modules complete in this genome]
- Histidine biosynthesis, PRPP => histidine (M00026)
